# RNA polymerase - Microcella humidisoli
KEGG pathway mhum03020
Organism: Microcella humidisoli (Prokaryotes > Bacteria > Actinomycetota > Microcella)
The steps and any description are KEGG's general ones. This genome's genes are matched to them by orthology.
Class: Genetic Information Processing > Transcription

Genes
- rpoB (NNL39_06460): DNA-directed RNA polymerase subunit beta [K03043; EC 2.7.7.6]
- rpoC (NNL39_06465): DNA-directed RNA polymerase subunit beta' [K03046; EC 2.7.7.6]
- NNL39_06730: DNA-directed RNA polymerase subunit alpha [K03040; EC 2.7.7.6]
- rpoZ (NNL39_11930): DNA-directed RNA polymerase subunit omega [K03060; EC 2.7.7.6]
